Organism: Zea mays
Source: MapMan bin assignment (MapMan store resource 537)

VRN/FIS/EMF core subcomplexes (10):
- LOC542076 (fertilization independent endosperm 2)
- LOC541954 (enhancer of zeste 1)
- LOC103643702 (histone-binding protein MSI1 homolog)
- LOC542512 (VEF family protein)
- LOC542545 (MSI type nucleosome/chromatin assembly factor C)
- LOC103628047 (histone-binding protein MSI1 homolog)
- LOC542075 (fertilization independent endosperm 1)
- LOC541955 (enhancer of zeste 3)
- LOC542659 (enhancer of zeste 2)
- LOC100274131 (uncharacterized LOC100274131)

Associated protein factors (22):
- LOC100273130 (putative MYB-domain histone H1 family protein)
- LOC103635437 (Tudor/PWWP/MBT superfamily protein)
- LOC103637334 (uncharacterized protein At1g51745)
- LOC100193023 (uncharacterized LOC100193023)
- LOC542124 (single myb histone 6)
- LOC103650592 (VIN3-like protein 1)
- LOC542683 (single myb histone 6)
- LOC103652991 (VIN3-like protein 2)
- LOC103650859 (protein BLISTER)
- LOC100193423 (VIN3-like protein 2)
- LOC100274000 (putative MYB-domain histone H1 family protein)
- LOC100274676 (uncharacterized LOC100274676)
- LOC100216954 (uncharacterized LOC100216954)
- LOC103652628 (uncharacterized LOC103652628)
- LOC103627591 (Tudor/PWWP/MBT superfamily protein)
- LOC100273615 (uncharacterized LOC100273615)
- LOC103653960 (uncharacterized protein At1g51745)
- LOC103636371 (protein BLISTER)
- LOC100280056 (VIN3-like protein 1)
- LOC100502265 (uncharacterized LOC100502265)
- Zm00001d040934
- LOC100284830 (adhesin FhaB)

MapMan bin: Chromatin organisation > post-translational histone modification > histone methylation > lysine methylation > class-I histone methyltransferase activities > PRC2 histone methylation complex
Identifier: 12.3.1.1.2.1
Parent bin: Chromatin organisation > post-translational histone modification > histone methylation > lysine methylation > class-I histone methyltransferase activities
Child terms with annotated genes: Chromatin organisation > post-translational histone modification > histone methylation > lysine methylation > class-I histone methyltransferase activities > PRC2 histone methylation complex > VRN/FIS/EMF core subcomplexes (10); Chromatin organisation > post-translational histone modification > histone methylation > lysine methylation > class-I histone methyltransferase activities > PRC2 histone methylation complex > associated protein factors (22)
